Mureine biosynthesis in Defluviicoccus vanus Ben 114

Genome GCF_014672695.1 (Alphaproteobacteria); 8 of 11 orthologous groups present.

- MurA, UDP-N-acetylglucosamine enolpyruvyl transferase (COG0766; EC 2.5.1.7): HQ394_RS01675 (WP_190261751.1, 426 aa)
- MurD, UDP-N-acetylmuramoylalanine-D-glutamate ligase (COG0771; EC 6.3.2.9): HQ394_RS11015 (WP_190263270.1, 459 aa)
- MurE, UDP-N-acetylmuramyl tripeptide synthase (COG0769; EC 6.3.2.13): HQ394_RS20790 (WP_190260277.1, 772 aa)
- MurF, UDP-N-acetylmuramyl pentapeptide synthase (COG0770; EC 6.3.2.10): HQ394_RS11005 (WP_190260278.1, 410 aa), HQ394_RS20790 (WP_190260277.1, 772 aa)
- Rfe, UDP-N-acetylmuramyl pentapeptide phosphotransferase/UDP-N-acetylglucosamine-1-phosphate transferase (COG0472; EC 2.7.8.13): HQ394_RS11010 (WP_190260279.1, 362 aa)
- MurG, UDP-N-acetylglucosamine:LPS N-acetylglucosamine transferase (COG0707; EC 2.4.1.227): HQ394_RS11025 (WP_190260281.1, 379 aa)
- DdlA, D-alanine-D-alanine ligase (COG1181; EC 6.3.2.4): HQ394_RS11040 (WP_190260282.1, 301 aa), HQ394_RS12515 (WP_223291558.1, 342 aa)
- Alr, Alanine racemase (COG0787; EC 5.1.1.1): HQ394_RS03235 (WP_190262007.1, 381 aa)
Not found in this genome: MurB (COG0812), MurC (COG0773), MurI (COG0796)
